Protein lipoylation via endogenous pathway in Pedobacter puniceus

Class: Protein modification. Proteins placed by automatic annotation (unreviewed entries).

Sub-pathway: protein N(6)-(lipoyl)lysine from octanoyl-[acyl-carrier-protein]
Step 1 of 2: lipoyl(octanoyl) transferase (EC 2.3.1.181). Genes: lipB (GJJ64_08580, A0A7K0FMN8)
  octanoyl-[ACP] + L-lysyl-[protein] = N(6)-octanoyl-L-lysyl-[protein] + holo-[ACP] + H(+) [RHEA:17665]
Step 2 of 2: lipoyl synthase (EC 2.8.1.8). Genes: lipA (GJJ64_12415, A0A7K0FPV9)
  [[Fe-S] cluster scaffold protein carrying a second [4Fe-4S](2+) cluster] + N(6)-octanoyl-L-lysyl-[protein] + 2 oxidized [2Fe-2S]-[ferredoxin] + 2 S-adenosyl-L-methionine + 4 H(+) = [[Fe-S] cluster scaffold protein] + N(6)-[(R)-dihydrolipoyl]-L-lysyl-[protein] + 4 Fe(3+) + 2 hydrogen sulfide + 2 5'-deoxyadenosine + 2 L-methionine + 2 reduced [2Fe-2S]-[ferredoxin] [RHEA:16585]
